Pyrroloquinoline quinone biosynthesis in Candidatus Rickettsiella isopodorum

Class: Cofactor biosynthesis. Proteins placed by automatic annotation (unreviewed entries).

Member: pyrroloquinoline-quinone synthase (EC 1.3.3.11). Genes: pqqC (A1D18_00525, A0A1J8NQJ2)
  6-(2-amino-2-carboxyethyl)-7,8-dioxo-1,2,3,4,7,8-hexahydroquinoline-2,4-dicarboxylate + 3 O2 = pyrroloquinoline quinone + 2 H2O2 + 2 H2O + H(+) [RHEA:10692]
Member: PqqA peptide cyclase (EC 1.21.98.4). Genes: pqqE (A1D18_00515, A0A1J8P906)
  [PQQ precursor protein] + S-adenosyl-L-methionine = E-Y cross-linked-[PQQ precursor protein] + 5'-deoxyadenosine + L-methionine + H(+) [RHEA:56836]
Other members. Genes: pqqB (A1D18_00530, A0A1J8PFW8), A1D18_00520 (A0A1J8PM72)
